Receptor: Pag.B12G000590.1.v3.1
Organism: Populus alba x Populus glandulosa

Ligands in cell-cell communication lists:
- Pag.A18G000272.1.v3.1: listed by PlantPhoneDB; from orthologs